Organism: Musa balbisiana. Proteins placed by automatic annotation (unreviewed entries).

Member: cellulose synthase (UDP-forming) (EC 2.4.1.12). Genes: C4D60_Mb02t20360 (A0A4S8IC33), C4D60_Mb09t04860 (A0A4S8IE51), C4D60_Mb09t11310 (A0A4S8IFQ7), C4D60_Mb09t19160 (A0A4S8IHL1), C4D60_Mb09t17980 (A0A4S8IJQ1), C4D60_Mb06t00500 (A0A4S8IM15), C4D60_Mb07t08000 (A0A4S8JEX6), C4D60_Mb07t26500 (A0A4S8JIF2), C4D60_Mb01t25860 (A0A4S8JQJ7), C4D60_Mb05t11640 (A0A4S8JVG0), C4D60_Mb05t15180 (A0A4S8JWA4), C4D60_Mb08t32400 (A0A4S8K832), C4D60_Mb04t33710 (A0A4S8KGJ8), C4D60_Mb08t07300 (A0A4V4H8R1)
  [(1->4)-beta-D-glucosyl](n) + UDP-alpha-D-glucose = [(1->4)-beta-D-glucosyl](n+1) + UDP + H(+) [RHEA:19929]

Pathway: plant cellulose biosynthesis (glycan metabolism) in Musa balbisiana.
